Quinolate metabolism in Hypocryptadius cinnamomeus

Class: Secondary metabolite metabolism. Proteins placed by automatic annotation (unreviewed entries).

Member: aminocarboxymuconate-semialdehyde decarboxylase (EC 4.1.1.45). Genes: Acmsd (HYPCIN_R03022, A0A7L2Q031)
  (2Z,4Z)-2-amino-3-carboxymuconate 6-semialdehyde + H(+) = 2-aminomuconate 6-semialdehyde + CO2 [RHEA:16557]
